One subsystem of AGORA2 Noviherbaspirillum massiliense JC206, a genome-scale metabolic model of Noviherbaspirillum massiliense JC206, version 2.01: 10 reactions and 10 genes.
Reactions are grouped by the subsystem they have in other AGORA2 strains.

1. acyl-carrier protein synthase, EC 2.7.8.7
   apoprotein + CoA => acyl carrier protein + H+ + adenosine 3,5-bismonophosphate(4-)  (cytoplasm)
   Genes: Noviherbaspirillum_massiliense_JC206.RAST.CDS.1523

2. 3-methyl-2-oxobutanoate hydroxymethyltransferase, EC 2.1.2.11
   3-methyl-2-oxobutanoate + H2O + 5,10-Methylenetetrahydrofolate => 2-Dehydropantoate + 5,6,7,8-Tetrahydrofolate  (cytoplasm)
   Genes: Noviherbaspirillum_massiliense_JC206.RAST.CDS.2491

3. 2 dehydropantoate 2 reductase, EC 1.1.1.169
   2-Dehydropantoate + H+ + NADPH <=> NADP+ + (R)-Pantoate  (cytoplasm)
   Genes: Noviherbaspirillum_massiliense_JC206.RAST.CDS.2028 or Noviherbaspirillum_massiliense_JC206.RAST.CDS.2309 or Noviherbaspirillum_massiliense_JC206.RAST.CDS.1628

4. pantothenate synthase, EC 6.3.2.1
   beta-alanine + ATP + (R)-Pantoate => AMP + H+ + (R)-Pantothenate + Diphosphate  (cytoplasm)
   Genes: Noviherbaspirillum_massiliense_JC206.RAST.CDS.2162

5. Pantothenate Kinase, EC 2.7.1.33
   ATP + (R)-Pantothenate => D-4-Phosphopantothenate + ADP + H+  (cytoplasm)
   Genes: Noviherbaspirillum_massiliense_JC206.RAST.CDS.2829

6. Phosphopantothenate-Cysteine Ligase, EC 6.3.2.-, 6.3.2.5
   D-4-Phosphopantothenate + ATP + L-cysteine => N-((R)-4-Phosphopantothenoyl)-L-cysteine + AMP + H+ + Diphosphate  (cytoplasm)
   Genes: Noviherbaspirillum_massiliense_JC206.RAST.CDS.2244

7. Phosphopantothenoylcysteine Decarboxylase, EC 4.1.1.36
   N-((R)-4-Phosphopantothenoyl)-L-cysteine + H+ => CO2 + Pantetheine 4-phosphate  (cytoplasm)
   Genes: Noviherbaspirillum_massiliense_JC206.RAST.CDS.2244 and Noviherbaspirillum_massiliense_JC206.RAST.CDS.2244

8. Phosphopantetheine Adenylyltransferase (Ec 2.7.7.3)
   ATP + H+ + Pantetheine 4-phosphate => Dephospho-CoA + Diphosphate  (cytoplasm)
   Genes: Noviherbaspirillum_massiliense_JC206.RAST.CDS.2732

9. Dephospho Coenzyme A Kinase, EC 2.7.1.24
   ATP + Dephospho-CoA => ADP + CoA + H+  (cytoplasm)
   Genes: Noviherbaspirillum_massiliense_JC206.RAST.CDS.2654

10. (R)-4-Phosphopantothenate:L-Cysteine Ligase Ec:6.3.2.5
   D-4-Phosphopantothenate + CTP + L-cysteine => N-((R)-4-Phosphopantothenoyl)-L-cysteine + CMP + H+ + Diphosphate  (cytoplasm)
   Genes: Noviherbaspirillum_massiliense_JC206.RAST.CDS.2244

Genes: Noviherbaspirillum_massiliense_JC206.RAST.CDS.1523, Noviherbaspirillum_massiliense_JC206.RAST.CDS.2654, Noviherbaspirillum_massiliense_JC206.RAST.CDS.2028, Noviherbaspirillum_massiliense_JC206.RAST.CDS.2309, Noviherbaspirillum_massiliense_JC206.RAST.CDS.1628, Noviherbaspirillum_massiliense_JC206.RAST.CDS.2491, Noviherbaspirillum_massiliense_JC206.RAST.CDS.2162, Noviherbaspirillum_massiliense_JC206.RAST.CDS.2829, Noviherbaspirillum_massiliense_JC206.RAST.CDS.2244, Noviherbaspirillum_massiliense_JC206.RAST.CDS.2732

Subsystem: CoA synthesis